Organism: Miscanthus sinensis
Source: MsinensisCyc enzyme list, placed on PMN pathways by enzyme name (computationally predicted pathway/genome database)

Steps:
1. stachyose + H2O => raffinose + α-D-galactopyranose (EC 3.2.1.22)
   no enzyme is linked to this step in the database
2. raffinose + H2O => α-D-galactopyranose + sucrose (EC 3.2.1)
   no enzyme is linked to this step in the database
3. α-D-galactopyranose + ATP => H+ + α-D-galactose 1-phosphate + ADP (EC 2.7.1.6)
   enzyme: galactokinase, encoded by Misin02G003400, Misin01G018500
   follows step 4
4. H+ + α-D-galactose 1-phosphate + UTP => UDP-α-D-galactose + diphosphate (EC 2.7.7.10, 2.7.7.64)
   enzyme: UDP-galactose pyrophosphorylase, encoded by Misin04G049100, Misin19G238500, Misin03G040100, Misin18G251600
   follows step 5
5. UDP-α-D-galactose <=> UDP-α-D-glucose (EC 5.1.3.2)
   enzyme: UDP-glucose 4-epimerase, encoded by Misin07G323900, Misin02G347800, Misin05G112700, Misin04G254500, Misin03G242300, Misin04G157800, Misin01G478200, Misin13G091100, Misin03G141400, Misin17G267700, MisinT394100, MisinT394200, Misin16G262600
6. UDP-α-D-glucose + α-D-galactose 1-phosphate => UDP-α-D-galactose + α-D-glucopyranose 1-phosphate (EC 2.7.7.12)
   no enzyme is linked to this step in the database
   follows step 3
7. α-D-glucopyranose 1-phosphate + UTP + H+ <=> UDP-α-D-glucose + diphosphate (EC 2.7.7.64, 2.7.7.9)
   no enzyme is linked to this step in the database
   follows step 5, 3

Genes (19): Misin02G003400, Misin01G018500, Misin04G049100, Misin19G238500, Misin03G040100, Misin18G251600, Misin07G323900, Misin02G347800, Misin05G112700, Misin04G254500, Misin03G242300, Misin04G157800, Misin01G478200, Misin13G091100, Misin03G141400, Misin17G267700, MisinT394100, MisinT394200, Misin16G262600

Pathway name: stachyose degradation

Identifier: PWY-6527
Pathway class: Sugar Degradation
Evidence in the reference record: computational

Summary (from the reference record of this pathway):
Translocation of raffinose and stachyose is pronounced in members of the Cucurbitaceae family. One of the photosynthetic products in Cucurbitaceae is translocated as raffinose and stachyose [PMID 12943544]. Galactose metabolism in fruits is poorly understood as compared to sucrose metabolism, Cucurbitaceae plants are excellent models to elucidate the various pathways of galactose metabolism, particularly those involved in fruit ripening [PMID 16829585]. This pathway describes the degradation of stachyose and raffinose and recruitment of α-D-galactose into the fruit sink where a series of enzymes phosphorylate them. Free galactose is not present in the sink tissues. The raffinose and stachyose oligosaccharides are first subjected to α-galactosidase activity, which release free galactose into the sink tissue. The pathway begins by the hydrolytic removal of α-D-galactose and is translocated into the fruit sink [PMID 16662141].
